Pathway: Fructose and mannose metabolism - Streptomyces nigra
KEGG pathway snz00051
Organism: Streptomyces nigra (Prokaryotes > Bacteria > Actinomycetota > Streptomyces)
Genes are placed on KEGG's reference pathway by orthology. The organism may not use every step.
Only part of this genome's gene assignments is listed here.
Class: Metabolism > Carbohydrate metabolism

[GDP-Man biosynthesis, Fru-6P => GDP-Man (module M01000, complete in this genome)]
1. D-Fructose 6-phosphate <=> D-Mannose 6-phosphate. D-Mannose 6-phosphate <=> D-Fructose 6-phosphate (R00772, EC 5.3.1.8). Catalysed by mannose-6-phosphate isomerase: manA (DC008_13610).
2. D-Mannose 6-phosphate <=> D-Mannose 1-phosphate (R01818, EC 5.4.2.8). Catalysed by phosphomannomutase: DC008_13625, DC008_21930; mannose-1-phosphate guanylyltransferase / phosphomannomutase: DC008_04960.
3. D-Mannose 1-phosphate => GDP-mannose. GTP + D-Mannose 1-phosphate <=> Diphosphate + GDP-mannose (R00885, EC 2.7.7.13). Catalysed by mannose-1-phosphate guanylyltransferase: DC008_13685; mannose-1-phosphate guanylyltransferase / phosphomannomutase: DC008_04960.

[Further reactions]
- D-Fructose => D-Fructose 6-phosphate. ATP + D-Fructose <=> ADP + D-Fructose 6-phosphate (R00760, EC 2.7.1.4). Catalysed by fructokinase: DC008_08035.
- D-Fructose 6-phosphate => D-Fructose 1,6-bisphosphate. ATP + D-Fructose 6-phosphate <=> ADP + D-Fructose 1,6-bisphosphate (R00756, EC 2.7.1.11). Catalysed by ATP-dependent phosphofructokinase / diphosphate-dependent phosphofructokinase: DC008_04275, DC008_08995, DC008_24325.
- D-Fructose 1,6-bisphosphate => D-Fructose 6-phosphate. D-Fructose 1,6-bisphosphate + H2O <=> D-Fructose 6-phosphate + Orthophosphate (R00762, EC 3.1.3.11). Catalysed by fructose-1,6-bisphosphatase II: glpX (DC008_22455).
- D-Fructose 6-phosphate <=> D-Fructose 1,6-bisphosphate. Diphosphate + D-Fructose 6-phosphate <=> Orthophosphate + D-Fructose 1,6-bisphosphate (R00764, EC 2.7.1.90). Catalysed by ATP-dependent phosphofructokinase / diphosphate-dependent phosphofructokinase: DC008_04275, DC008_08995, DC008_24325.
- D-Fructose 1,6-bisphosphate <=> D-Glyceraldehyde 3-phosphate. D-Fructose 1,6-bisphosphate <=> Glycerone phosphate + D-Glyceraldehyde 3-phosphate (R01068, EC 4.1.2.13). Catalysed by fructose-bisphosphate aldolase, class II: DC008_03325, DC008_18570.
- D-Glyceraldehyde 3-phosphate <=> Glycerone phosphate (R01015, EC 5.3.1.1). Catalysed by triosephosphate isomerase (TIM): DC008_07985.
- D-Fructose 1-phosphate <=> Glycerone phosphate + D-Glyceraldehyde (R02568, EC 4.1.2.13). Catalysed by fructose-bisphosphate aldolase, class II: DC008_03325, DC008_18570.
- D-Fructose 1-phosphate => D-Fructose 1,6-bisphosphate. ATP + D-Fructose 1-phosphate <=> ADP + D-Fructose 1,6-bisphosphate (R13203, EC 2.7.1.56). Catalysed by 1-phosphofructokinase: pfkB (DC008_14550).
- D-Fructose => D-Fructose 1-phosphate. Protein N(pi)-phospho-L-histidine + D-Fructose <=> Protein histidine + D-Fructose 1-phosphate (R03232, EC 2.7.1.202). Catalysed by fructose PTS system EIIBC or EIIC component: DC008_14545.
- D-Mannose => D-Mannose 6-phosphate. Protein N(pi)-phospho-L-histidine + D-Mannose <=> Protein histidine + D-Mannose 6-phosphate (R02630, EC 2.7.1.191). Catalysed by mannose PTS system EIIBCA component: DC008_13600.
- L-Rhamnose <=> L-Rhamnulose (R02437, EC 5.3.1.14). Catalysed by L-rhamnose isomerase / sugar isomerase: rhaI (DC008_31250).
- L-Rhamnulose => L-Rhamnulose 1-phosphate. ATP + L-Rhamnulose <=> ADP + L-Rhamnulose 1-phosphate (R03014, EC 2.7.1.5). Catalysed by rhamnulokinase: DC008_31240.
- alpha-D-Glucose <=> D-Fructose (R00878, EC 5.3.1.5). Catalysed by xylose isomerase: xylA (DC008_03990).
- D-Sorbitol => alpha-D-Glucose. D-Sorbitol + Oxygen <=> alpha-D-Glucose + Hydrogen peroxide (R11620, EC 1.1.3.41). Catalysed by alditol oxidase: DC008_27635.
- L-Fuculose 1-phosphate => (S)-Lactaldehyde + Glycerone phosphate. L-Fuculose 1-phosphate <=> Glycerone phosphate + (S)-Lactaldehyde (R02262, EC 4.1.2.17). Catalysed by L-fuculose-phosphate aldolase: DC008_07435.
- D-Allose 6-phosphate <=> D-Allulose 6-phosphate (R09030, EC 5.3.1.6). Catalysed by ribose 5-phosphate isomerase B: DC008_03305, DC008_11395.
- L-Fucose => L-Fucono-1,5-lactone. L-Fucose + NAD+ <=> L-Fucono-1,5-lactone + NADH + H+ (R08926, EC 1.1.1.122). Catalysed by D-threo-aldose 1-dehydrogenase: DC008_00270, DC008_30570, DC008_33465, DC008_34840.
- L-Fucono-1,5-lactone => L-Fuconate. L-Fucono-1,5-lactone + H2O <=> L-Fuconate (R10689, EC 3.1.1.120). Catalysed by L-fucono-1,5-lactonase: DC008_00265, DC008_34880.
- L-Fuconate => 2-Dehydro-3-deoxy-L-fuconate. L-Fuconate <=> 2-Dehydro-3-deoxy-L-fuconate + H2O (R03688, EC 4.2.1.68). Catalysed by L-fuconate dehydratase: DC008_00285.
- D-Mannitol 1-phosphate <=> Mannitol. D-Mannitol 1-phosphate + H2O <=> Mannitol + Orthophosphate (R02167, EC 3.1.3.22). Catalysed by mannitol-1-/sugar-/sorbitol-6-phosphatase: DC008_05825, DC008_10015.

[Modules complete in this genome]
- GDP-Man biosynthesis, Fru-6P => GDP-Man (M01000)
